Organism: Paraburkholderia monticola. Proteins placed by automatic annotation (unreviewed entries).

Other members. Genes: CI15_20350 (A0A149PKD2)

Pathway: lipooligosaccharide biosynthesis (bacterial outer membrane biogenesis) in Paraburkholderia monticola.
